EMBL GEMs Stenotrophomonas koreensis DSM 17805: Valine, leucine and isoleucine degradation
Organism: Stenotrophomonas koreensis DSM 17805
4 reactions and 4 genes.
The model file names no subsystems; reactions are grouped by the subsystem or pathway that their identifiers have in BiGG, VMH, KEGG or MetaCyc, so a group may be only a fragment of its pathway.

1. 3-hydroxyacyl-CoA dehydratase (3-hydroxyisobutyryl-CoA) (mitochondria) (ECOAH12), EC 4.2.1.17
   H2O + 2-Methylprop-2-enoyl-CoA → (S)-3-Hydroxyisobutyryl-CoA  (cytosol)

2. 2 Methylprop 2 enoyl CoA  2 Methylbut 2 enoyl CoA (ECOAH9ir), EC 4.2.1.17
   H2O + Trans-2-Methylbut-2-enoyl-CoA ⇌ (S)-3-Hydroxy-2-methylbutyryl-CoA  (cytosol)
   Genes: WP_057665122.1 or WP_057665928.1

3. 3 hydroxyacyl CoA dehydrogenase  2 Methylacetoacetyl CoA (HACD9), EC 1.1.1.35
   NAD+ + (S)-3-Hydroxy-2-methylbutyryl-CoA ⇌ H+ + NADH + 2-Methyl-3-acetoacetyl-CoA  (cytosol)
   Genes: WP_057664177.1

4. 2-Methylacetyl-CoA thiolase (MACCOAT), EC 2.3.1.9
   CoA + 2-Methyl-3-acetoacetyl-CoA → Acetyl-CoA + Propanoyl-CoA  (cytosol)
   Genes: WP_057664172.1

Genes: WP_057665122.1, WP_057665928.1, WP_057664177.1, WP_057664172.1